Pathway: Flagellar assembly - Desulfobacula toluolica
KEGG pathway dto02040
Organism: Desulfobacula toluolica (Prokaryotes > Bacteria > Thermodesulfobacteriota > Desulfobacula)
The steps and any description are KEGG's general ones. This genome's genes are matched to them by orthology.
Class: Cellular Processes > Cell motility

## Genes
* flgA (TOL2_C35570): flagellar basal body P-ring formation protein FlgA [K02386]
* flgB (TOL2_C35890): flagellar basal-body rod protein FlgB [K02387]
* flgC (TOL2_C35880): flagellar basal-body rod protein FlgC [K02388]
* flgD (TOL2_C35790): flagellar basal-body rod modification protein FlgD [K02389]
* flgE (TOL2_C35780): flagellar hook protein FlgE [K02390]
* flgF (TOL2_C35590): flagellar basal-body rod protein FlgF [K02391]
* flgG (TOL2_C35580): flagellar basal-body rod protein FlgG [K02392]
* flgH (TOL2_C35560): flagellar L-ring protein FlgH [K02393]
* flgI (TOL2_C35550): flagellar P-ring protein FlgI [K02394]
* flgJ (TOL2_C35540): peptidoglycan hydrolase FlgJ [K02395]
* flgK (TOL2_C35520): flagellar hook-associated protein 1 [K02396]
* flgL (TOL2_C35510): flagellar hook-associated protein 3 FlgL [K02397]
* flgM (TOL2_C11250): negative regulator of flagellin synthesis FlgM [K02398]
* flhA (TOL2_C35690): FlhA: flagellar biosynthesis protein, protein export component [K02400]
* flhB (TOL2_C35700): FlhB: flagellar biosynthesis protein, protein export component [K02401]
* fliA (TOL2_C35660): RNA polymerase sigma factor FliA [K02405]
* TOL2_C25110: putative flagellin protein [K02406]
* fliD (TOL2_C35450): flagellar hook-associated protein 2 [K02407]
* fliE (TOL2_C35870): flagellar hook-basal body complex protein FliE [K02408]
* fliF (TOL2_C35860): FliF: flagellar M-ring protein [K02409]
* fliG (TOL2_C35850): flagellar motor switch protein FliG [K02410]
* fliH (TOL2_C35840): FliH: flagellar assembly protein [K02411]
* fliI (TOL2_C35830): FliI: flagellum-specific ATP synthase [K02412; EC 7.4.2.8]
* fliJ (TOL2_C35820): flagellar protein FliJ [K02413]
* fliK (TOL2_C35800): flagellar hook-length control protein FliK [K02414]
* fliL (TOL2_C35770): flagellar protein FliL [K02415]
* fliM (TOL2_C35760): flagellar motor switch protein FliM [K02416]
* fliN (TOL2_C35750): FliN: flagellar motor switch protein [K02417]
* TOL2_C35740: flagellar biosynthetic protein, related to FliO [K02418]
* fliP (TOL2_C35730): FliP: flagellar biosynthesis protein, protein export component [K02419]
* fliQ (TOL2_C35720): FliQ: flagellar biosynthesis protein, protein export component [K02420]
* fliR (TOL2_C35710): FliR: flagellar biosynthesis protein, protein export component [K02421]
* fliS (TOL2_C35460): flagellar secretion chaperone FliS [K02422]
* TOL2_C22320: MotA/TolQ/ExbB proton channel [K02556]
* rpoD (TOL2_C23560): RNA polymerase primary sigma factor [K03086]
* rpoN (TOL2_C22010): RNA polymerase sigma-54 factor [K03092]
